Organism: Phenylobacterium kunshanense. Proteins placed by automatic annotation (unreviewed entries).

Member: gamma-glutamyltransferase (EC 2.3.2.2); glutathione gamma-glutamate hydrolase (EC 3.4.19.13). Genes: ggt (DJ019_07755, A0A328BM81)
  an N-terminal (5-L-glutamyl)-[peptide] + an alpha-amino acid = 5-L-glutamyl amino acid + an N-terminal L-alpha-aminoacyl-[peptide] [RHEA:23904]
  glutathione + H2O = L-cysteinylglycine + L-glutamate [RHEA:28807]
  an S-substituted glutathione + H2O = an S-substituted L-cysteinylglycine + L-glutamate [RHEA:59468]

Pathway: glutathione metabolism (sulfur metabolism) in Phenylobacterium kunshanense.
